One subsystem of EMBL GEMs Tropicibacter litoreus R37 CECT 7639, a genome-scale metabolic model of Tropicibacter litoreus R37 CECT 7639: 3 reactions and 6 genes.
The model file names no subsystems; reactions are grouped by the subsystem or pathway that their identifiers have in BiGG, VMH, KEGG or MetaCyc, so a group may be only a fragment of its pathway.

1. Acetyl-CoA synthase (propionate), EC 6.2.1.17
   ATP + CoA + Propionate (n-C3:0) -> AMP + Propanoyl-CoA + Diphosphate  (cytosol)
   Genes: WP_085795119.1 or WP_085795590.1 or WP_085796631.1

2. Propionyl-CoA carboxylase, EC 6.4.1.3
   ATP + Bicarbonate + Propanoyl-CoA -> ADP + H+ + (S)-Methylmalonyl-CoA + Phosphate  (cytosol)
   Genes: WP_085794989.1 or (WP_085796451.1 and WP_085797558.1)

3. (S)-Methylmalonate semialdehyde:NAD+ oxidoreductase (CoA-propanoylating), EC 1.2.1.27
   CoA + NAD+ + (S)-Methylmalonate semialdehyde -> CO2 + NADH + Propanoyl-CoA  (cytosol)

Subsystem: Propanoate metabolism